One subsystem of EMBL GEMs Hippea alviniae EP5 r, a genome-scale metabolic model of Hippea alviniae EP5 r: 3 reactions and 2 genes.
The model file names no subsystems; reactions are grouped by the subsystem or pathway that their identifiers have in BiGG, VMH, KEGG or MetaCyc, so a group may be only a fragment of its pathway.

1. Hydroxyacylglutathione hydrolase, EC 3.1.2.6
   H2O + (R)-S-Lactoylglutathione → Reduced glutathione + H+ + D-Lactate  (cytosol)
   Genes: WP_081639337.1

2. Methylglyoxal synthase, EC 4.2.3.3
   Dihydroxyacetone phosphate → Methylglyoxal + Phosphate  (cytosol)
   Genes: none (spontaneous)

3. Aldose reductase (methylglyoxal), EC 1.1.1.-
   H+ + Methylglyoxal + NADPH → Acetol + NADP+  (cytosol)
   Genes: WP_022671234.1

Subsystem: Methylglyoxal Metabolism